Ascorbate and aldarate metabolism - Corynebacterium pseudogenitalium
KEGG pathway cpsl00053
Organism: Corynebacterium pseudogenitalium (Prokaryotes > Bacteria > Actinomycetota > Corynebacterium)
The steps and any description are KEGG's general ones. This genome's genes are matched to them by orthology.
Only part of this genome's gene assignments is listed here.
Class: Metabolism > Carbohydrate metabolism

## Reactions
UDP-glucose => UDP-glucuronate. UDP-glucose + H2O + 2 NAD+ <=> UDP-glucuronate + 2 NADH + 2 H+ (R00286, EC 1.1.1.22). Catalysed by UDPglucose 6-dehydrogenase: KBP54_09910.
